External stimuli response > symbiont > solute transport
Digitaria exilis, MapMan bin assignment (PLAZA 5.0)

Identifier: 26.10.4
Parent bin: External stimuli response > symbiont
Child terms with annotated genes: External stimuli response > symbiont > solute transport > lipid transporter (STR) (4); External stimuli response > symbiont > solute transport > phosphate transporter (PT4) (2)

External stimuli response > symbiont > solute transport > lipid transporter (STR) (4):
Dexi6A01G0009550 Dexi6B01G0008350 Dexi5A01G0024600 Dexi5B01G0024820

External stimuli response > symbiont > solute transport > phosphate transporter (PT4) (2):
Dexi5A01G0022230, Dexi5B01G0022350
